Organism: Aspergillus ibericus CBS 121593. Proteins placed by automatic annotation (unreviewed entries).

Sub-pathway: L-tryptophan from chorismate
Step 4 of 5: indole-3-glycerol-phosphate synthase (EC 4.1.1.48); phosphoribosylanthranilate isomerase (EC 5.3.1.24); anthranilate synthase (EC 4.1.3.27). Genes: BO80DRAFT_427223 (A0A395GTW4)
  1-(2-carboxyphenylamino)-1-deoxy-D-ribulose 5-phosphate + H(+) = (1S,2R)-1-C-(indol-3-yl)glycerol 3-phosphate + CO2 + H2O [RHEA:23476]
  N-(5-phospho-beta-D-ribosyl)anthranilate = 1-(2-carboxyphenylamino)-1-deoxy-D-ribulose 5-phosphate [RHEA:21540]
  chorismate + L-glutamine = anthranilate + pyruvate + L-glutamate + H(+) [RHEA:21732]
Step 5 of 5: tryptophan synthase (EC 4.2.1.20). Genes: BO80DRAFT_280455 (A0A395GI97), BO80DRAFT_487262 (A0A395GIK6), BO80DRAFT_367002 (A0A395GKX9)
  (1S,2R)-1-C-(indol-3-yl)glycerol 3-phosphate + L-serine = D-glyceraldehyde 3-phosphate + L-tryptophan + H2O [RHEA:10532]

Not placed at a step:
Other members. Genes: BO80DRAFT_375894 (A0A395H817)

Pathway: L-tryptophan biosynthesis (amino-acid biosynthesis) in Aspergillus ibericus CBS 121593.
